Organism: Zea mays Ki11
Source: MaizeGDB_E2P2_Ki11 E2P2 pathway table (computationally predicted pathway/genome database)

Steps:
1. chorismate => isochorismate (EC 5.4.4.2)
   enzyme: isochorismate synthase, encoded by Zm00030ab311870
2. H+ + isochorismate + 2-oxoglutarate => (1R,2S,5S,6S)-2-succinyl-5-enolpyruvyl-6-hydroxycyclohex-3-ene-1-carboxylate + CO2 (EC 2.2.1.9)
   enzyme: 2-succinyl-5-enolpyruvyl-6-hydroxy-3-cyclohexene-1-carboxylic-acid synthase, encoded by Zm00030ab247020
3. (1R,2S,5S,6S)-2-succinyl-5-enolpyruvyl-6-hydroxycyclohex-3-ene-1-carboxylate => (1R,6R)-6-hydroxy-2-succinylcyclohexa-2,4-diene-1-carboxylate + pyruvate (EC 4.2.99.20)
   enzyme: 2-succinyl-6-hydroxy-2,4-cyclohexadiene-1-carboxylate synthase, encoded by Zm00030ab145510, Zm00030ab247020
4. (1R,6R)-6-hydroxy-2-succinylcyclohexa-2,4-diene-1-carboxylate => 2-succinylbenzoate + H2O (EC 4.2.1.113)
   enzyme: o-succinylbenzoate synthase, encoded by Zm00030ab247020
5. 2-succinylbenzoate + coenzyme A + ATP => 4-(2'-carboxyphenyl)-4-oxobutyryl-CoA + AMP + diphosphate (EC 6.2.1.26)
   enzyme: o-succinylbenzoate--CoA ligase, encoded by Zm00030ab263840
6. H+ + 4-(2'-carboxyphenyl)-4-oxobutyryl-CoA => 1,4-dihydroxy-2-naphthoyl-CoA + H2O (EC 4.1.3.36)
   enzyme: 1,4-dihydroxy-2-naphthoyl-CoA synthase, encoded by Zm00030ab157690
7. 1,4-dihydroxy-2-naphthoyl-CoA + H2O => H+ + 1,4-dihydroxy-2-naphthoate + coenzyme A (EC 3.1.2.28)
   enzyme: 1,4-dihydroxy-2-naphthoyl-CoA hydrolase, encoded by Zm00030ab033380, Zm00030ab218290, Zm00030ab247020, Zm00030ab307720, Zm00030ab421610, Zm00030ab421620

Genes (10): Zm00030ab311870, Zm00030ab247020, Zm00030ab145510, Zm00030ab263840, Zm00030ab157690, Zm00030ab033380, Zm00030ab218290, Zm00030ab307720, Zm00030ab421610, Zm00030ab421620

Pathway name: 2-carboxy-1,4-naphthoquinol biosynthesis

Identifier: PWY-5837
Pathway class: 1,4-Dihydroxy-2-Naphthoate Biosynthesis
Linked pathways: 1,4-dihydroxy-2-naphthoate -> demethylmenaquinol-8 biosynthesis I
Evidence in the reference record: experimental

Summary (from the reference record of this pathway):
2-carboxy-1,4-naphthoquinol is a branch point metabolite leading to the biosynthesis of menaquinone (vitamin K2, in bacteria), phylloquinone (vitamin K1 in plants), and many plant pigments, including some two-ring naphthoquinones (such as lawsone and juglone) and the three-ring anthraquinones (such as alizarin and munjistin). These pigments are mostly found in Rubiaceae, where at least some of them are phytoalexins involved in plant defense. Many of these pigments were used as dyes since the early human history. The benzenoid ring (or A ring) of 1,4-dihydroxy-2-naphthoate is derived from chorismate, derived via the shikimate pathway. The quinone ring (or B ring) is formed by addition of 2-oxoglutarate.
